Organism: Martinezella paranaensis. Proteins placed by automatic annotation (unreviewed entries).

Sub-pathway: sirohydrochlorin from precorrin-2
Step 1 of 1: precorrin-2 dehydrogenase (EC 1.3.1.76). Genes: GGD50_001064 (A0A7W8XN57)
  precorrin-2 + NAD(+) = sirohydrochlorin + NADH + 2 H(+) [RHEA:15613]

Not placed at a step:
Other members. Genes: GGD50_002177 (A0A7W8XQQ7)

Pathway: siroheme biosynthesis (porphyrin-containing compound metabolism) in Martinezella paranaensis.
